Alanine and Aspartate Metabolism in Rathayibacter tritici NCPPB 1953
Subsystem of EMBL GEMs Rathayibacter tritici NCPPB 1953, a genome-scale metabolic model of Rathayibacter tritici NCPPB 1953. It holds 7 reactions and 7 genes.
The model file names no subsystems; reactions are grouped by the subsystem or pathway that their identifiers have in BiGG, VMH, KEGG or MetaCyc, so a group may be only a fragment of its pathway.

reaction | equation | compartment | EC | gene rule | PMID
ALAR: Alanine racemase | L-Alanine <=> D-Alanine | cytosol | 5.1.1.1 | WP_068251547.1 | -
ALATA_L: L-alanine transaminase | 2-Oxoglutarate + L-Alanine <=> L-Glutamate + Pyruvate | cytosol | 2.6.1.2 | WP_068254132.1 | -
ASPTA: Aspartate transaminase | 2-Oxoglutarate + L-Aspartate <=> L-Glutamate + Oxaloacetate | cytosol | 2.6.1.1 | WP_068251101.1 or WP_068254132.1 or WP_084416023.1 | -
ASNN: L-asparaginase | L-Asparagine + H2O => L-Aspartate + Ammonium | cytosol | 3.5.1.38 | WP_068250732.1 | -
ASPO1: L-aspartate oxidase | L-Aspartate + H2O + O2 => Hydrogen peroxide + Ammonium + Oxaloacetate | cytosol | 1.4.3.2 | WP_068254173.1 | -
ASPT: L-aspartase | L-Aspartate => Fumarate + Ammonium | cytosol | 4.3.1.1 | WP_068257067.1 | -
ASNNpp: L-asparaginase | L-Asparagine + H2O => L-Aspartate + Ammonium | periplasm | 3.5.1.38 | WP_068250732.1 | -

Genes: WP_068251547.1, WP_068254132.1, WP_068250732.1, WP_068254173.1, WP_068257067.1, WP_068251101.1, WP_084416023.1